Pathway: Virion - Adenovirus - Vulpes lagopus (Arctic fox)
KEGG pathway vlg03267
Organism: Vulpes lagopus (Arctic fox) (Eukaryotes > Animals > Mammals > Carnivora)
The steps and any description are KEGG's general ones. This genome's genes are matched to them by orthology.
Class: Genetic Information Processing > Information processing in viruses

[Genes]
- 121492804: membrane cofactor protein-like [K04007]
- CD46 (121492815): membrane cofactor protein isoform X1 [K04007]
- CD80 (121494620): T-lymphocyte activation antigen CD80 isoform X1 [K05412]
- CD86 (121471504): T-lymphocyte activation antigen CD86 isoform X1 [K05413]
- CXADR (121479430): coxsackievirus and adenovirus receptor [K06788]
